Clusters of the STRING functional association network
Organism: Klebsiella pneumoniae subsp. pneumoniae MGH 78578

Mixed, incl. Linoleic acid metabolism, and Protein maturation by protein folding: slyD, yheV, kefB, yheR, yheS
Chloride channel, core, and Glycine transporter: yaaA, yaaJ, yadQ, ynfJ, KPN_03993, yicG
Mixed, incl. HNS-dependent expression A/B, and P-type magnesium transporter activity: KPN_01821, yfdX, hdeD, hdeB-2, mgtA
Mixed, incl. Base excision repair, and Pfam phage integrase family: ybiM, KPN_00835, ybiN, ycaJ, ymdB, KPN_01061, tyrR, KPN_01306, ogt, KPN_01594, alkA, KPN_02631, yojI, alkB, ada, fimB, fimE, int, yhjY, tag, yiaC, yicC, KPN_03991, KPN_03992
Mixed, incl. Methylguanine DNA methyltransferase, ribonuclease-like domain, and Pfam phage integrase family: tyrR, KPN_01306, ogt, KPN_01594, alkA, KPN_02631, yojI, alkB, ada, fimB, fimE, int, yhjY, tag, yiaC, yicC, KPN_03991, KPN_03992
Mixed, incl. Methylguanine DNA methyltransferase, ribonuclease-like domain, and Pfam phage integrase family: ogt, KPN_01594, alkA, KPN_02631, yojI, alkB, ada, fimB, fimE, int, KPN_03991, KPN_03992
Ada-like domain superfamily, and ICL/PEPM domain: alkA, alkB, ada, KPN_03991, KPN_03992
Pfam phage integrase family, and protein-DNA covalent cross-linking: ogt, KPN_01594, fimB, fimE, int
Mixed, incl. Macro domain-like, and rRNA (adenine-N6-)-methyltransferase activity: ybiM, KPN_00835, ybiN, ycaJ, ymdB, KPN_01061
Mixed, incl. Iron ion homeostasis, and ABC transporter, permease protein, BtuC-like: fhuA, fhuC, fhuD, fhuB, yadT, KPN_00518, KPN_00519, KPN_00520, KPN_00536, entD, fepA, fes, ychP, entF, fepC, fepG, fepD, ybdA, fepB, entC, entE, entB, entA, iroN, ybiX, ybiL, KPN_01678, KPN_02100, KPN_02101, KPN_02102, KPN_02103, KPN_02104, KPN_02124, KPN_02125, KPN_02126, KPN_02149, KPN_02150, KPN_02151, btuD, btuC, cirA, KPN_03087, KPN_03088, KPN_03089, KPN_03090, hmuV, yqjH, yqjI, KPN_04448
Mixed, incl. ABC transporter, permease protein, BtuC-like, and ABC transporter periplasmic binding domain: fhuA, fhuC, fhuD, fhuB, yadT, KPN_00518, KPN_00519, KPN_00520, fepC, fepG, fepD, KPN_02100, KPN_02101, KPN_02102, KPN_02103, KPN_02104, KPN_02124, KPN_02125, KPN_02126, KPN_02149, KPN_02150, KPN_02151, btuD, btuC, KPN_03087, KPN_03088, KPN_03089, KPN_03090, hmuV
ABC transporter, permease protein, BtuC-like, and ABC transporter periplasmic binding domain: fhuA, fhuC, fhuD, fhuB, yadT, KPN_00518, KPN_00519, KPN_00520, fepC, fepG, fepD, KPN_02100, KPN_02101, KPN_02102, KPN_02103, KPN_02104, KPN_02124, KPN_02125, KPN_02126, KPN_02149, KPN_02150, KPN_02151, btuD, btuC
ABC transporter, permease protein, BtuC-like, and ABC transporter periplasmic binding domain: fhuA, fhuC, fhuD, fhuB, yadT, KPN_00518, KPN_00519, KPN_00520, fepC, fepG, fepD, KPN_02124, KPN_02125, KPN_02126, KPN_02149, KPN_02150, KPN_02151, btuD, btuC
Mixed, incl. ABC transporter, permease protein, BtuC-like, and Ferric-enterobactin import into cell: KPN_00518, KPN_00519, KPN_00520, fepC, fepG, fepD, KPN_02124, KPN_02125, KPN_02126, KPN_02149, KPN_02150, KPN_02151
ABC transporter, permease protein, BtuC-like, and Ferric-enterobactin import into cell: fepC, fepG, fepD, KPN_02149, KPN_02150, KPN_02151
FecCD transport family, and Helix-turn-helix domain, rpiR family: KPN_02100, KPN_02101, KPN_02102, KPN_02103, KPN_02104
Mixed, incl. Periplasmic binding protein, and FecCD transport family: KPN_03087, KPN_03088, KPN_03089, KPN_03090, hmuV
Biosynthesis of siderophore group nonribosomal peptides, and TonB-dependent receptor, conserved site: KPN_00536, entD, fepA, fes, ychP, entF, ybdA, fepB, entC, entE, entB, entA, iroN, KPN_01678, cirA, KPN_04448
Biosynthesis of siderophore group nonribosomal peptides, and Prolyl oligopeptidase family: entD, fes, ychP, entF, ybdA, fepB, entC, entE, entB, entA
Biosynthesis of siderophore group nonribosomal peptides: entD, entC, entE, entB, entA
TonB-dependent receptor, conserved site: KPN_00536, iroN, KPN_01678, cirA, KPN_04448
Mixed, incl. Iron ion transmembrane transporter activity, and Dyp-type peroxidase: nupC, yijD, ycdO, ycdB, yecI, mntH, yfeX, feoA, feoB, yhgG
Mixed, incl. Ferritin-like domain, and Transcriptional repressor, C-terminal: yecI, mntH, feoA, feoB, yhgG
Dyp-type peroxidase, and Iron ion transmembrane transporter activity: nupC, yijD, ycdO, ycdB, yfeX
Menaquinone metabolic process, and tRNA 3-trailer cleavage: ybdB, KPN_01320, ydiI, menE, menC, menB, yfbB, menD, menF, elaC, yidA, menA
Menaquinone metabolic process: menE, menC, menB, yfbB, menD, menF
Mixed, incl. RelA/SpoT, and TRAM domain: mazG, relA, rumA, spoT, trmH, recG
Mixed, incl. ABC transporter, TroCD-like, and Zinc-uptake complex component A periplasmic: fur, fldA, ybfF, ydgI, mntR, ybiR, yccU, cybB, KPN_02188, znuA, znuC, znuB, KPN_03033, KPN_03034, KPN_03035, sitA, sitB, sitC, sitD, KPN_04244, zur
Mixed, incl. ABC transporter, TroCD-like, and Zinc-uptake complex component A periplasmic: mntR, ybiR, znuA, znuC, znuB, KPN_03033, KPN_03034, KPN_03035, sitA, sitB, sitC, sitD, KPN_04244
ABC transporter, TroCD-like, and Adhesin B: KPN_03033, KPN_03034, KPN_03035, sitA, sitB, sitC, sitD
Mostly uncharacterized, incl. Outer membrane, and YiaAB two helix: KPN_00495, cadC, cadB, KPN_00545, KPN_00562, KPN_00676, KPN_00677, KPN_00994, KPN_00995, KPN_00996, KPN_00997, KPN_00998, KPN_00999, yoaF, KPN_01389, KPN_01798, KPN_02018, KPN_02092, KPN_02170, lysP, KPN_02619, KPN_02620, KPN_02965, KPN_02981, KPN_03070, KPN_03071, KPN_03308, KPN_03309, KPN_03310, KPN_03311, KPN_03312, KPN_03359, KPN_03433, KPN_03805, yiaA, yiaB, KPN_04099, KPN_04100, yieK, yieL, yieC, KPN_04447, KPN_04512, KPN_04513, KPN_04514, KPN_04515, KPN_04524, yjeJ, KPN_04536, KPN_04537, KPN_04538, KPN_04539, KPN_04543, yjdJ, KPN_04647
Mostly uncharacterized, incl. Porin activity, and YiaAB two helix: KPN_00495, cadC, cadB, KPN_00545, KPN_00562, KPN_00676, KPN_00677, KPN_00994, KPN_00995, KPN_00996, KPN_00997, KPN_00998, KPN_00999, yoaF, KPN_01389, KPN_01798, KPN_02018, KPN_02092, KPN_02170, lysP, KPN_02619, KPN_02620, KPN_02965, KPN_02981, KPN_03070, KPN_03071, KPN_03308, KPN_03309, KPN_03310, KPN_03311, KPN_03312, KPN_03359, KPN_03433, KPN_03805, yiaA, yiaB, KPN_04099, KPN_04100, yieK, yieL, yieC, KPN_04447, KPN_04512, KPN_04513, KPN_04514, KPN_04515, KPN_04524, KPN_04543, yjdJ, KPN_04647
Mostly uncharacterized, incl. Porin activity, and YiaAB two helix: KPN_00495, KPN_00545, KPN_00562, KPN_00676, KPN_00677, KPN_00994, KPN_00995, KPN_00996, KPN_00997, KPN_00998, KPN_00999, KPN_01389, KPN_01798, KPN_02018, KPN_02092, KPN_02170, KPN_02619, KPN_02620, KPN_02965, KPN_02981, KPN_03070, KPN_03071, KPN_03308, KPN_03309, KPN_03310, KPN_03311, KPN_03312, KPN_03359, KPN_03433, KPN_03805, yiaA, yiaB, KPN_04099, KPN_04100, yieK, yieL, yieC, KPN_04447, KPN_04512, KPN_04513, KPN_04514, KPN_04515, KPN_04524, yjdJ, KPN_04647
Mostly uncharacterized, incl. YiaAB two helix, and Porin activity: KPN_00495, KPN_00545, KPN_00562, KPN_00676, KPN_00677, KPN_00994, KPN_00995, KPN_00996, KPN_00997, KPN_00998, KPN_00999, KPN_01389, KPN_01798, KPN_02018, KPN_02092, KPN_02170, KPN_02619, KPN_02620, KPN_02965, KPN_02981, KPN_03070, KPN_03071, KPN_03359, KPN_03433, KPN_03805, yiaA, yiaB, KPN_04099, KPN_04100, yieK, yieL, yieC, KPN_04447, KPN_04512, KPN_04513, KPN_04514, KPN_04515, KPN_04524, yjdJ, KPN_04647
Mixed, incl. Acetyltransferase activity, and Porin activity: KPN_00495, KPN_00545, KPN_00676, KPN_00677, KPN_00994, KPN_00995, KPN_00996, KPN_00997, KPN_00998, KPN_00999, KPN_01389, KPN_01798, KPN_02018, KPN_02092, KPN_02170, KPN_02619, KPN_02620, KPN_02965, KPN_02981, KPN_03070, KPN_03071, KPN_03359, KPN_03433, KPN_04099, KPN_04100, KPN_04524, yjdJ, KPN_04647
Mixed, incl. Acetyltransferase activity, and Beta-lactamase-related: KPN_00495, KPN_00545, KPN_00676, KPN_00677, KPN_01389, KPN_01798, KPN_02018, KPN_02092, KPN_02170, KPN_02619, KPN_02620, KPN_02965, KPN_02981, KPN_03070, KPN_03071, KPN_03359, KPN_03433, KPN_04099, KPN_04100, KPN_04524, yjdJ, KPN_04647
Mostly uncharacterized, incl. Beta-lactamase-related, and Outer membrane porin, bacterial: KPN_00545, KPN_01389, KPN_01798, KPN_02092, KPN_02170, KPN_02619, KPN_02620, KPN_02965, KPN_02981, KPN_03070, KPN_03071, KPN_03359, KPN_03433, KPN_04099, KPN_04100, KPN_04524
Mixed, incl. Outer membrane porin, bacterial, and Protein of unknown function DUF1176: KPN_00545, KPN_01389, KPN_02092, KPN_02170, KPN_02965, KPN_03070, KPN_03071, KPN_03359, KPN_03433, KPN_04524
Mixed, incl. Protein of unknown function DUF1176, and ParB/Sulfiredoxin superfamily: KPN_00545, KPN_01389, KPN_02170, KPN_03433, KPN_04524
Mixed, incl. Small GTP-binding protein domain, and mRNA processing: acpS, pdxJ, recO, era, rncS, lepB, lepA, rseC, rseB, rseA, rpoE
